2-dehydro-3-deoxy-D-gluconate degradation in Salmonella enterica subsp. enterica serovar Typhi

Class: Carbohydrate acid metabolism. Proteins placed by automatic annotation (unreviewed entries).

Sub-pathway: D-glyceraldehyde 3-phosphate and pyruvate from 2-dehydro-3-deoxy-D-gluconate
Step 2 of 2: 2-dehydro-3-deoxy-phosphogluconate aldolase (EC 4.1.2.14); 2-dehydro-3-deoxy-phosphogluconate/2-dehydro-3-deoxy-6-phosphogalactonate aldolase (EC 4.1.2.55); (4S)-4-hydroxy-2-oxoglutarate aldolase (EC 4.1.3.42). Genes: t0993 (Q83T45)
  2-dehydro-3-deoxy-6-phospho-D-gluconate = D-glyceraldehyde 3-phosphate + pyruvate [RHEA:17089]
  (4S)-4-hydroxy-2-oxoglutarate = glyoxylate + pyruvate [RHEA:35639]
